AGORA2 Lachnospiraceae nov ERR1022277: Fatty acid synthesis
Organism: Lachnospiraceae nov ERR1022277
99 reactions and 9 genes.
Reactions are grouped by the subsystem they have in other AGORA2 strains.

- (R)-3-hydroxybutanoyl-CoA(4-) <-> crotonoyl-CoA(4-) + Water in the cytoplasm. 3-hydroxyacyl-CoA ((R)-3-hydroxybutanoyl-CoA) (EC 4.2.1.55), encoded by ERR1022277.contigs.RAST.CDS.568. MetaNetX MNXR154.
- ATP + Coenzyme A + tetradecanoate (n-C14:0) -> AMP + Diphosphate + Tetradecanoyl-CoA (n-C14:0CoA) in the cytoplasm. Fatty-Acid- Coenzyme A Ligase (Tetradecanoate) (EC 6.2.1.3), encoded by ERR1022277.contigs.RAST.CDS.718 or ERR1022277.contigs.RAST.CDS.1423.
- ATP + Coenzyme A + Hexadecenoate (n-C16:1) <-> AMP + Hexadecenoyl-CoA (n-C16:1CoA) + Diphosphate in the cytoplasm. Fatty-Acid- Coenzyme A Ligase (Hexadecenoate), encoded by ERR1022277.contigs.RAST.CDS.718 or ERR1022277.contigs.RAST.CDS.1423. MetaNetX MNXR99156.
- ATP + Coenzyme A + octadecanoate (n-C18:0) -> AMP + Diphosphate + Stearoyl-CoA (n-C18:0CoA) in the cytoplasm. C180 Fatty Acid Activation (EC 6.2.1.3), encoded by ERR1022277.contigs.RAST.CDS.718 or ERR1022277.contigs.RAST.CDS.1423.
- ATP + Coenzyme A + octadecenoate (n-C18:1) -> AMP + Octadecenoyl-CoA (n-C18:1CoA) + Diphosphate in the cytoplasm. C181 Fatty Acid Activation (EC 6.2.1.3), encoded by ERR1022277.contigs.RAST.CDS.1423 or ERR1022277.contigs.RAST.CDS.718.
- ATP + Coenzyme A + Fatty acid (Anteiso-C15:0) <-> fa4coa,Anteiso-C15:0 CoA Anteisopentadecanoyl-CoA + AMP + Diphosphate in the cytoplasm. fatty-acid--CoA ligase (ANTEISO15) (EC 6.2.1.3), encoded by ERR1022277.contigs.RAST.CDS.718 or ERR1022277.contigs.RAST.CDS.1423. MetaNetX MNXR27602.
- ATP + Coenzyme A + Fatty acid (Anteiso-C17:0) <-> fa12coa,Anteiso-C17:0 CoA Anteisoheptadecanoyl-CoA + AMP + Diphosphate in the cytoplasm. fatty-acid--CoA ligase (ANTEISO17) (EC 6.2.1.3), encoded by ERR1022277.contigs.RAST.CDS.718 or ERR1022277.contigs.RAST.CDS.1423. MetaNetX MNXR27605.
- ATP + Coenzyme A + Fatty acid (Iso-C14:0) <-> AMP + fa1coa,Iso-C14:0 CoA Isotetradecanoyl-CoA + Diphosphate in the cytoplasm. fatty-acid--CoA ligase (ISO14) (EC 6.2.1.3), encoded by ERR1022277.contigs.RAST.CDS.718 or ERR1022277.contigs.RAST.CDS.1423. MetaNetX MNXR27601.
- ATP + Coenzyme A + Fatty acid (Iso-C15:0) <-> AMP + fa3coa,Iso-C15:0 CoA Isopentadecanoyl-CoA + Diphosphate in the cytoplasm. fatty-acid--CoA ligase (ISO15) (EC 6.2.1.3), encoded by ERR1022277.contigs.RAST.CDS.1423 or ERR1022277.contigs.RAST.CDS.718. MetaNetX MNXR27603.
- ATP + Coenzyme A + Fatty acid (iso-C16:0) <-> AMP + fa6coa,Iso-C16:0 CoA Isohexadecanoyl-CoA + Diphosphate in the cytoplasm. fatty-acid--CoA ligase (ISO16) (EC 6.2.1.3), encoded by ERR1022277.contigs.RAST.CDS.1423 or ERR1022277.contigs.RAST.CDS.718. MetaNetX MNXR27604.
- ATP + Coenzyme A + Fatty acid (Iso-C17:0) <-> AMP + fa11coa, Iso-C17:0 CoA Isoheptadecanoyl-CoA + Diphosphate in the cytoplasm. fatty-acid--CoA ligase (ISO17) (EC 6.2.1.3), encoded by ERR1022277.contigs.RAST.CDS.1423 or ERR1022277.contigs.RAST.CDS.718. MetaNetX MNXR27606.
- Acetoacetyl-CoA + proton + Nicotinamide adenine dinucleotide - reduced <-> (S)-3-hydroxybutanoyl-CoA(4-) + Nicotinamide adenine dinucleotide in the cytoplasm. 3-hydroxyacyl-CoA dehydrogenase (acetoacetyl-CoA) (EC 1.1.1.35), encoded by unknown gene and ERR1022277.contigs.RAST.CDS.569. MetaNetX MNXR2899.
- 3-Oxohexanoyl-CoA + proton + Nicotinamide adenine dinucleotide - reduced <-> (S)-3-Hydroxyhexanoyl-CoA + Nicotinamide adenine dinucleotide in the cytoplasm. 3-hydroxyacyl-CoA dehydrogenase (3-oxohexanoyl-CoA) (EC 1.1.1.35), encoded by ERR1022277.contigs.RAST.CDS.569 and unknown gene. MetaNetX MNXR2901.
- 3-Oxooctanoyl-CoA + proton + Nicotinamide adenine dinucleotide - reduced <-> (S)-3-Hydroxyoctanoyl-CoA + Nicotinamide adenine dinucleotide in the cytoplasm. 3-hydroxyacyl-CoA dehydrogenase (3-oxooctanoyl-CoA) (EC 1.1.1.35), encoded by ERR1022277.contigs.RAST.CDS.569 and unknown gene. MetaNetX MNXR2902.
- 3-Oxodecanoyl-CoA + proton + Nicotinamide adenine dinucleotide - reduced <-> (S)-3-Hydroxydecanoyl-CoA + Nicotinamide adenine dinucleotide in the cytoplasm. 3-hydroxyacyl-CoA dehydrogenase (3-oxodecanoyl-CoA) (EC 1.1.1.35), encoded by ERR1022277.contigs.RAST.CDS.569 and unknown gene. MetaNetX MNXR2903.
- 3-Oxododecanoyl-CoA + proton + Nicotinamide adenine dinucleotide - reduced <-> (S)-3-Hydroxydodecanoyl-CoA + Nicotinamide adenine dinucleotide in the cytoplasm. 3-hydroxyacyl-CoA dehydrogenase (3-oxododecanoyl-CoA) (EC 1.1.1.35), encoded by ERR1022277.contigs.RAST.CDS.569 and unknown gene. MetaNetX MNXR2904.
- 3-Oxotetradecanoyl-CoA + proton + Nicotinamide adenine dinucleotide - reduced <-> (S)-3-Hydroxytetradecanoyl-CoA + Nicotinamide adenine dinucleotide in the cytoplasm. 3-hydroxyacyl-CoA dehydrogenase (3-oxotetradecanoyl-CoA) (EC 1.1.1.35), encoded by unknown gene and ERR1022277.contigs.RAST.CDS.569. MetaNetX MNXR2905.
- 3-oxopalmitoyl-CoA(4-) + proton + Nicotinamide adenine dinucleotide - reduced <-> (S)-3-Hydroxyhexadecanoyl-CoA + Nicotinamide adenine dinucleotide in the cytoplasm. 3-hydroxyacyl-CoA dehydrogenase (3-oxohexadecanoyl-CoA) (EC 1.1.1.35), encoded by ERR1022277.contigs.RAST.CDS.569 and unknown gene. MetaNetX MNXR2906.
- (2S,3S)-3-hydroxy-2-methylbutanoyl-CoA(4-) + Nicotinamide adenine dinucleotide <-> 2-methylacetoacetyl-CoA(4-) + proton + Nicotinamide adenine dinucleotide - reduced in the cytoplasm. 3-hydroxyacyl-CoA dehydrogenase (2-Methylacetoacetyl-CoA) (EC 1.1.1.35), encoded by ERR1022277.contigs.RAST.CDS.569 and unknown gene. MetaNetX MNXR2909.
- (3S)-3-Hydroxyadipyl-CoA + Nicotinamide adenine dinucleotide -> proton + Nicotinamide adenine dinucleotide - reduced + 3-Oxoadipyl-CoA in the cytoplasm. 3-hydroxyadipyl-CoA dehydrogenase (NADH) (EC 1.1.1.35), encoded by ERR1022277.contigs.RAST.CDS.569 and unknown gene. MetaNetX MNXR60328.
- Acetyl-CoA + 20 proton + 7 Malonyl-CoA + 14 Nicotinamide adenine dinucleotide phosphate - reduced -> 7 Carbon dioxide + 8 Coenzyme A + 6 Water + Hexadecanoate (n-C16:0) + 14 Nicotinamide adenine dinucleotide phosphate in the cytoplasm. B-Ketoacyl Synthetase (Palmitate, N-C16:0) (EC 2.3.1.41, 2.3.1.85), no gene assigned. MetaNetX MNXR100924.
- ATP + Coenzyme A + Hexadecanoate (n-C16:0) -> AMP + Palmitoyl-CoA (n-C16:0CoA) + Diphosphate in the cytoplasm. C160 Fatty Acid Activation (EC 6.2.1.3), encoded by ERR1022277.contigs.RAST.CDS.718 or ERR1022277.contigs.RAST.CDS.1423.
- 10-methyl-3-hydroxy-dodecanoyl-ACP -> 10-methyl-trans-dodec-2-enoyl-ACP + Water in the cytoplasm. 10-methyl-3-hydroxy-dodecanoyl-ACP hydro-lyase (EC 4.2.1.59), no gene assigned. MetaNetX MNXR27647.
- 10-methyl-trans-dodec-2-enoyl-ACP + proton + Nicotinamide adenine dinucleotide phosphate - reduced -> 10-methyl-dodecanoyl-ACP + Nicotinamide adenine dinucleotide phosphate in the cytoplasm. 10mtddec2eACP[c][e]:nad[c]P+ oxidoreductase (A-specific) (EC 1.3.1.10), no gene assigned. MetaNetX MNXR27648.
- 10-methyl-dodecanoyl-ACP + proton + Malonyl-[acyl-carrier protein] -> 12-methyl-3-oxo-tetra-decanoyl-ACP + acyl carrier protein + Carbon dioxide in the cytoplasm. 10-methyl-dodecanoyl-ACPmalonyl-[acyl-carrier-protein] C-acyltransferase (decarboxylating) (EC 2.3.1.41), encoded by ERR1022277.contigs.RAST.CDS.2049 and ERR1022277.contigs.RAST.CDS.198. MetaNetX MNXR47558.
- 12-methyl-3-oxo-tetra-decanoyl-ACP + proton + Nicotinamide adenine dinucleotide phosphate - reduced <-> 12-methyl-3-hydroxy-tetra-decanoyl-ACP + Nicotinamide adenine dinucleotide phosphate in the cytoplasm. 12-methyl-3-oxo-tetra-decanoyl-ACPNADP+ oxidoreductase (EC 1.1.1.100), encoded by ERR1022277.contigs.RAST.CDS.1047 or ERR1022277.contigs.RAST.CDS.971 or ERR1022277.contigs.RAST.CDS.2048. MetaNetX MNXR27650.
- 12-methyl-3-hydroxy-tetra-decanoyl-ACP -> 12-methyl-trans-tetra-dec-2-enoyl-ACP + Water in the cytoplasm. 12-methyl-3-hydroxy-tetra-decanoyl-ACP hydro-lyase (EC 4.2.1.59), no gene assigned. MetaNetX MNXR27651.
- 12-methyl-trans-tetra-dec-2-enoyl-ACP + proton + Nicotinamide adenine dinucleotide - reduced -> 12-methyl-tetra-decanoyl-ACP + Nicotinamide adenine dinucleotide in the cytoplasm. 12-methyl-trans-tetra-dec-2-enoyl-ACPNAD+ oxidoreductase (A-specific) (EC 1.3.1.9), no gene assigned. MetaNetX MNXR27711.
- 12-methyl-tetra-decanoyl-ACP + proton + Malonyl-[acyl-carrier protein] -> 14-methyl-3-oxo-hexa-decanoyl-ACP + acyl carrier protein + Carbon dioxide in the cytoplasm. 12-methyl-tetra-decanoyl-ACPmalonyl-[acyl-carrier-protein] C-acyltransferase (decarboxylating) (EC 2.3.1.41), encoded by ERR1022277.contigs.RAST.CDS.2049 and ERR1022277.contigs.RAST.CDS.198. MetaNetX MNXR47559.
- 14-methyl-3-oxo-hexa-decanoyl-ACP + proton + Nicotinamide adenine dinucleotide phosphate - reduced <-> 14-methyl-3-hydroxy-hexa-decanoyl-ACP + Nicotinamide adenine dinucleotide phosphate in the cytoplasm. 14-methyl-3-oxo-hexa-decanoyl-ACPNADP+ oxidoreductase (EC 1.1.1.100), encoded by ERR1022277.contigs.RAST.CDS.971 or ERR1022277.contigs.RAST.CDS.1047 or ERR1022277.contigs.RAST.CDS.2048. MetaNetX MNXR27654.
- 14-methyl-3-hydroxy-hexa-decanoyl-ACP -> 14-methyl-trans-hexa-dec-2-enoyl-ACP + Water in the cytoplasm. 14-methyl-3-hydroxy-hexa-decanoyl-ACP hydro-lyase (EC 4.2.1.59), no gene assigned. MetaNetX MNXR27655.
- 14-methyl-trans-hexa-dec-2-enoyl-ACP + proton + Nicotinamide adenine dinucleotide - reduced -> 14-methyl-hexa-decanoyl-ACP + Nicotinamide adenine dinucleotide in the cytoplasm. 14-methyl-trans-hexa-dec-2-enoyl-ACPNAD+ oxidoreductase (A-specific) (EC 1.3.1.9), no gene assigned. MetaNetX MNXR27712.
- acyl carrier protein + Carbon dioxide + Water + Myristoyl-ACP (n-C14:0ACP) + 2 Nicotinamide adenine dinucleotide phosphate -> Dodecanoyl-ACP (n-C12:0ACP) + 3 proton + Malonyl-[acyl-carrier protein] + 2 Nicotinamide adenine dinucleotide phosphate - reduced in the cytoplasm. Fatty-acyl-ACP synthase (n-C14:0ACP), reversed, no gene assigned. MetaNetX MNXR55397.
- Dodecanoyl-ACP (n-C12:0ACP) + proton + Malonyl-[acyl-carrier protein] -> 3-Oxotetradecanoyl-[acyl-carrier protein] + acyl carrier protein + Carbon dioxide in the cytoplasm. 3-oxoacyl-[acyl-carrier-protein] synthase (n-C14:0) (EC 2.3.1.41), encoded by ERR1022277.contigs.RAST.CDS.198 and ERR1022277.contigs.RAST.CDS.2049. MetaNetX MNXR81382.
- 3-Oxotetradecanoyl-[acyl-carrier protein] + proton + Nicotinamide adenine dinucleotide phosphate - reduced <-> (R)-3-Hydroxytetradecanoyl-[acyl-carrier protein] + Nicotinamide adenine dinucleotide phosphate in the cytoplasm. 3-oxoacyl-[acyl-carrier-protein] reductase (n-C14:0) (EC 1.1.1.100), encoded by ERR1022277.contigs.RAST.CDS.2048 or ERR1022277.contigs.RAST.CDS.1047 or ERR1022277.contigs.RAST.CDS.971. MetaNetX MNXR68185.
- proton + Malonyl-[acyl-carrier protein] + Octanoyl-ACP (n-C8:0ACP) -> 3-Oxodecanoyl-[acyl-carrier protein] + acyl carrier protein + Carbon dioxide in the cytoplasm. 3-oxoacyl-[acyl-carrier-protein] synthase (n-C10:0) (EC 2.3.1.41), encoded by ERR1022277.contigs.RAST.CDS.2049 and ERR1022277.contigs.RAST.CDS.198. MetaNetX MNXR81380.
- 3-Oxodecanoyl-[acyl-carrier protein] + proton + Nicotinamide adenine dinucleotide phosphate - reduced <-> (R)-3-Hydroxydecanoyl-[acyl-carrier protein] + Nicotinamide adenine dinucleotide phosphate in the cytoplasm. 3-oxoacyl-[acyl-carrier-protein] reductase (n-C10:0) (EC 1.1.1.100), encoded by ERR1022277.contigs.RAST.CDS.971 or ERR1022277.contigs.RAST.CDS.1047 or ERR1022277.contigs.RAST.CDS.2048. MetaNetX MNXR68183.
- 10-methyl-undecanoyl-ACP + proton + Malonyl-[acyl-carrier protein] -> 12-methyl-3-oxo-tridecanoyl-ACP + acyl carrier protein + Carbon dioxide in the cytoplasm. 10-methyl-undecanoyl-ACPmalonyl-[acyl-carrier-protein] C-acyltransferase (decarboxylating) (EC 2.3.1.41), encoded by ERR1022277.contigs.RAST.CDS.198 and ERR1022277.contigs.RAST.CDS.2049. MetaNetX MNXR47572.
- 12-methyl-3-oxo-tridecanoyl-ACP + proton + Nicotinamide adenine dinucleotide phosphate - reduced <-> 12-methyl-3-hydroxy-tridecanoyl-ACP + Nicotinamide adenine dinucleotide phosphate in the cytoplasm. 12-methyl-3-oxo-tridecanoyl-ACPNADP+ oxidoreductase (EC 1.1.1.100), encoded by ERR1022277.contigs.RAST.CDS.2048 or ERR1022277.contigs.RAST.CDS.1047 or ERR1022277.contigs.RAST.CDS.971. MetaNetX MNXR27700.
- 11-methyl-dodecanoyl-ACP + proton + Malonyl-[acyl-carrier protein] -> 13-methyl-3-oxo-tetra-decanoyl-ACP + acyl carrier protein + Carbon dioxide in the cytoplasm. 11-methyl-dodecanoyl-ACPmalonyl-[acyl-carrier-protein] C-acyltransferase (decarboxylating) (EC 2.3.1.41), encoded by ERR1022277.contigs.RAST.CDS.2049 and ERR1022277.contigs.RAST.CDS.198. MetaNetX MNXR47565.
- 13-methyl-3-oxo-tetra-decanoyl-ACP + proton + Nicotinamide adenine dinucleotide phosphate - reduced <-> 13-methyl-3-hydroxy-tetra-decanoyl-ACP + Nicotinamide adenine dinucleotide phosphate in the cytoplasm. 13-methyl-3-oxo-tetra-decanoyl-ACPNADP+ oxidoreductase (EC 1.1.1.100), encoded by ERR1022277.contigs.RAST.CDS.971 or ERR1022277.contigs.RAST.CDS.1047 or ERR1022277.contigs.RAST.CDS.2048. MetaNetX MNXR27675.
- 13-methyl-3-hydroxy-tetra-decanoyl-ACP -> 13-methyl-trans-tetra-dec-2-enoyl-ACP + Water in the cytoplasm. 13-methyl-3-hydroxy-tetra-decanoyl-ACP hydro-lyase (EC 4.2.1.59), no gene assigned. MetaNetX MNXR27676.
- 13-methyl-trans-tetra-dec-2-enoyl-ACP + proton + Nicotinamide adenine dinucleotide - reduced -> 13-methyl-tetra-decanoyl-ACP + Nicotinamide adenine dinucleotide in the cytoplasm. 13-methyl-trans-tetra-dec-2-enoyl-ACPNAD+ oxidoreductase (A-specific) (EC 1.3.1.9), no gene assigned. MetaNetX MNXR27717.
- 13-methyl-tetra-decanoyl-ACP + proton + Malonyl-[acyl-carrier protein] -> 15-methyl-3-oxo-hexa-decanoyl-ACP + acyl carrier protein + Carbon dioxide in the cytoplasm. 13-methyl-tetra-decanoyl-ACPmalonyl-[acyl-carrier-protein] C-acyltransferase (decarboxylating) (EC 2.3.1.41), encoded by ERR1022277.contigs.RAST.CDS.198 and ERR1022277.contigs.RAST.CDS.2049. MetaNetX MNXR47566.
- 15-methyl-3-oxo-hexa-decanoyl-ACP + proton + Nicotinamide adenine dinucleotide phosphate - reduced <-> 15-methyl-3-hydroxy-hexa-decanoyl-ACP + Nicotinamide adenine dinucleotide phosphate in the cytoplasm. 15-methyl-3-oxo-hexa-decanoyl-ACPNADP+ oxidoreductase (EC 1.1.1.100), encoded by ERR1022277.contigs.RAST.CDS.971 or ERR1022277.contigs.RAST.CDS.1047 or ERR1022277.contigs.RAST.CDS.2048. MetaNetX MNXR27679.
- 15-methyl-3-hydroxy-hexa-decanoyl-ACP -> 15-methyl-trans-hexa-dec-2-enoyl-ACP + Water in the cytoplasm. 15-methyl-3-hydroxy-hexa-decanoyl-ACP hydro-lyase (EC 4.2.1.59), no gene assigned. MetaNetX MNXR27680.
- 15-methyl-trans-hexa-dec-2-enoyl-ACP + proton + Nicotinamide adenine dinucleotide - reduced -> 15-methyl-hexa-decanoyl-ACP + Nicotinamide adenine dinucleotide in the cytoplasm. 15-methyl-trans-hexa-dec-2-enoyl-ACPNAD+ oxidoreductase (A-specific) (EC 1.3.1.9), no gene assigned. MetaNetX MNXR27718.
- Decanoyl-ACP (n-C10:0ACP) + proton + Malonyl-[acyl-carrier protein] -> 3-Oxododecanoyl-[acyl-carrier protein] + acyl carrier protein + Carbon dioxide in the cytoplasm. 3-oxoacyl-[acyl-carrier-protein] synthase (n-C12:0) (EC 2.3.1.41), encoded by ERR1022277.contigs.RAST.CDS.198 and ERR1022277.contigs.RAST.CDS.2049. MetaNetX MNXR81381.
- 3-Oxododecanoyl-[acyl-carrier protein] + proton + Nicotinamide adenine dinucleotide phosphate - reduced <-> (R)-3-Hydroxydodecanoyl-[acyl-carrier protein] + Nicotinamide adenine dinucleotide phosphate in the cytoplasm. 3-oxoacyl-[acyl-carrier-protein] reductase (n-C12:0) (EC 1.1.1.100), encoded by ERR1022277.contigs.RAST.CDS.2048 or ERR1022277.contigs.RAST.CDS.1047 or ERR1022277.contigs.RAST.CDS.971. MetaNetX MNXR68184.
- 12-methyl-tridecanoyl-ACP + proton + Malonyl-[acyl-carrier protein] -> 14-methyl-3-oxo-pentadecanoyl-ACP + acyl carrier protein + Carbon dioxide in the cytoplasm. 12-methyl-tridecanoyl-ACPmalonyl-[acyl-carrier-protein] C-acyltransferase (decarboxylating) (EC 2.3.1.41), encoded by ERR1022277.contigs.RAST.CDS.2049 and ERR1022277.contigs.RAST.CDS.198. MetaNetX MNXR47573.
- 14-methyl-3-oxo-pentadecanoyl-ACP + proton + Nicotinamide adenine dinucleotide phosphate - reduced <-> 14-methyl-3-hydroxy-pentadecanoyl-ACP + Nicotinamide adenine dinucleotide phosphate in the cytoplasm. 14-methyl-3-oxo-pentadecanoyl-ACPNADP+ oxidoreductase (EC 1.1.1.100), encoded by ERR1022277.contigs.RAST.CDS.2048 or ERR1022277.contigs.RAST.CDS.971 or ERR1022277.contigs.RAST.CDS.1047. MetaNetX MNXR27704.
- proton + Malonyl-[acyl-carrier protein] + Myristoyl-ACP (n-C14:0ACP) -> 3-Oxohexadecanoyl-[acyl-carrier protein] + acyl carrier protein + Carbon dioxide in the cytoplasm. 3-oxoacyl-[acyl-carrier-protein] synthase (n-C16:0) (EC 2.3.1.41), encoded by ERR1022277.contigs.RAST.CDS.198 and ERR1022277.contigs.RAST.CDS.2049. MetaNetX MNXR81383.
- 3-Oxohexadecanoyl-[acyl-carrier protein] + proton + Nicotinamide adenine dinucleotide phosphate - reduced <-> R-3-hydroxypalmitoyl-[acyl-carrier protein] + Nicotinamide adenine dinucleotide phosphate in the cytoplasm. 3-oxoacyl-[acyl-carrier-protein] reductase (n-C16:0) (EC 1.1.1.100), encoded by ERR1022277.contigs.RAST.CDS.1047 or ERR1022277.contigs.RAST.CDS.971 or ERR1022277.contigs.RAST.CDS.2048. MetaNetX MNXR68186.
- proton + Malonyl-[acyl-carrier protein] + Palmitoyl-ACP (n-C16:0ACP) -> 3-Oxooctadecanoyl-[acyl-carrier protein] + acyl carrier protein + Carbon dioxide in the cytoplasm. 3-oxoacyl-[acyl-carrier-protein] synthase (n-C18:0) (EC 2.3.1.41), encoded by ERR1022277.contigs.RAST.CDS.198 and ERR1022277.contigs.RAST.CDS.2049. MetaNetX MNXR79893.
- 3-Oxooctadecanoyl-[acyl-carrier protein] + proton + Nicotinamide adenine dinucleotide phosphate - reduced <-> (R)-3-Hydroxyoctadecanoyl-[acyl-carrier protein] + Nicotinamide adenine dinucleotide phosphate in the cytoplasm. 3-oxoacyl-[acyl-carrier-protein] reductase (n-C18:0) (EC 1.1.1.100), encoded by ERR1022277.contigs.RAST.CDS.971 or ERR1022277.contigs.RAST.CDS.1047 or ERR1022277.contigs.RAST.CDS.2048. MetaNetX MNXR27735.
- 2-methylpropionyl-ACP,isobutyryl-ACP + proton + Malonyl-[acyl-carrier protein] -> 4-methyl-3-oxo-pentanoyl-ACP + acyl carrier protein + Carbon dioxide in the cytoplasm. 2-methylpropionyl-ACPmalonyl-[acyl-carrier-protein] C-acyltransferase (decarboxylating) (EC 2.3.1.41), encoded by ERR1022277.contigs.RAST.CDS.198 and ERR1022277.contigs.RAST.CDS.2049. MetaNetX MNXR47568.
- 4-methyl-3-oxo-pentanoyl-ACP + proton + Nicotinamide adenine dinucleotide phosphate - reduced <-> 4-methyl-3-hydroxy-pentanoyl-ACP + Nicotinamide adenine dinucleotide phosphate in the cytoplasm. 4-methyl-3-oxo-pentanoyl-ACPNADP+ oxidoreductase (EC 1.1.1.100), encoded by ERR1022277.contigs.RAST.CDS.971 or ERR1022277.contigs.RAST.CDS.1047 or ERR1022277.contigs.RAST.CDS.2048. MetaNetX MNXR27684.
- 3-methylbutanoyl-ACP,isovaleryl-ACP + proton + Malonyl-[acyl-carrier protein] -> 5-methyl-3-oxo-hexanoyl-ACP + acyl carrier protein + Carbon dioxide in the cytoplasm. 3-methylbutanoyl-ACPmalonyl-[acyl-carrier-protein] C-acyltransferase (decarboxylating) (EC 2.3.1.41), encoded by ERR1022277.contigs.RAST.CDS.2049 and ERR1022277.contigs.RAST.CDS.198. MetaNetX MNXR47561.
- 5-methyl-3-oxo-hexanoyl-ACP + proton + Nicotinamide adenine dinucleotide phosphate - reduced <-> 5-methyl-3-hydroxy-hexanoyl-ACP + Nicotinamide adenine dinucleotide phosphate in the cytoplasm. 5-methyl-3-oxo-hexanoyl-ACPNADP+ oxidoreductase (EC 1.1.1.100), encoded by ERR1022277.contigs.RAST.CDS.971 or ERR1022277.contigs.RAST.CDS.1047 or ERR1022277.contigs.RAST.CDS.2048. MetaNetX MNXR27659.
- 5-methyl-3-hydroxy-hexanoyl-ACP -> 5-methyl-trans-hex-2-enoyl-ACP + Water in the cytoplasm. 5-methyl-3-hydroxy-hexanoyl-ACP hydro-lyase (EC 4.2.1.59), no gene assigned. MetaNetX MNXR27660.
- 5-methyl-trans-hex-2-enoyl-ACP + proton + Nicotinamide adenine dinucleotide - reduced -> 5-methyl-hexanoyl-ACP + Nicotinamide adenine dinucleotide in the cytoplasm. 5-methyl-trans-hex-2-enoyl-ACPNAD+ oxidoreductase (A-specific) (EC 1.3.1.9), no gene assigned. MetaNetX MNXR27713.
- 5-methyl-hexanoyl-ACP + proton + Malonyl-[acyl-carrier protein] -> 7-methyl-3-oxo-octanoyl-ACP + acyl carrier protein + Carbon dioxide in the cytoplasm. 5-methyl-hexanoyl-ACPmalonyl-[acyl-carrier-protein] C-acyltransferase (decarboxylating) (EC 2.3.1.41), encoded by ERR1022277.contigs.RAST.CDS.2049 and ERR1022277.contigs.RAST.CDS.198. MetaNetX MNXR47562.
- 7-methyl-3-oxo-octanoyl-ACP + proton + Nicotinamide adenine dinucleotide phosphate - reduced <-> 7-methyl-3-hydroxy-octanoyl-ACP + Nicotinamide adenine dinucleotide phosphate in the cytoplasm. 7-methyl-3-oxo-octanoyl-ACPNADP+ oxidoreductase (EC 1.1.1.100), encoded by ERR1022277.contigs.RAST.CDS.971 or ERR1022277.contigs.RAST.CDS.1047 or ERR1022277.contigs.RAST.CDS.2048. MetaNetX MNXR27663.
- 7-methyl-3-hydroxy-octanoyl-ACP -> 7-methyl-trans-oct-2-enoyl-ACP + Water in the cytoplasm. 7-methyl-3-hydroxy-octanoyl-ACP hydro-lyase (EC 4.2.1.59), no gene assigned. MetaNetX MNXR27664.
- 7-methyl-trans-oct-2-enoyl-ACP + proton + Nicotinamide adenine dinucleotide - reduced -> 7-methyl-octanoyl-ACP + Nicotinamide adenine dinucleotide in the cytoplasm. 7-methyl-trans-oct-2-enoyl-ACPNAD+ oxidoreductase (A-specific) (EC 1.3.1.9), no gene assigned. MetaNetX MNXR27714.
- 7-methyl-octanoyl-ACP + proton + Malonyl-[acyl-carrier protein] -> 9-methyl-3-oxo-decanoyl-ACP + acyl carrier protein + Carbon dioxide in the cytoplasm. 7-methyl-octanoyl-ACPmalonyl-[acyl-carrier-protein] C-acyltransferase (decarboxylating) (EC 2.3.1.41), encoded by ERR1022277.contigs.RAST.CDS.2049 and ERR1022277.contigs.RAST.CDS.198. MetaNetX MNXR47563.
- 9-methyl-3-oxo-decanoyl-ACP + proton + Nicotinamide adenine dinucleotide phosphate - reduced <-> 9-methyl-3-hydroxy-decanoyl-ACP + Nicotinamide adenine dinucleotide phosphate in the cytoplasm. 9-methyl-3-oxo-decanoyl-ACPNADP+ oxidoreductase (EC 1.1.1.100), encoded by ERR1022277.contigs.RAST.CDS.2048 or ERR1022277.contigs.RAST.CDS.971 or ERR1022277.contigs.RAST.CDS.1047. MetaNetX MNXR27667.
- 9-methyl-3-hydroxy-decanoyl-ACP -> 9-methyl-trans-dec-2-enoyl-ACP + Water in the cytoplasm. 9-methyl-3-hydroxy-decanoyl-ACP hydro-lyase (EC 4.2.1.59), no gene assigned. MetaNetX MNXR27668.
- 9-methyl-trans-dec-2-enoyl-ACP + proton + Nicotinamide adenine dinucleotide - reduced -> 9-methyl-decanoyl-ACP + Nicotinamide adenine dinucleotide in the cytoplasm. 9-methyl-trans-dec-2-enoyl-ACPNAD+ oxidoreductase (A-specific) (EC 1.3.1.9), no gene assigned. MetaNetX MNXR27715.
- 9-methyl-decanoyl-ACP + proton + Malonyl-[acyl-carrier protein] -> 11-methyl-3-oxo-dodecanoyl-ACP + acyl carrier protein + Carbon dioxide in the cytoplasm. 9-methyl-decanoyl-ACPmalonyl-[acyl-carrier-protein] C-acyltransferase (decarboxylating) (EC 2.3.1.41), encoded by ERR1022277.contigs.RAST.CDS.2049 and ERR1022277.contigs.RAST.CDS.198. MetaNetX MNXR47564.
- 11-methyl-3-oxo-dodecanoyl-ACP + proton + Nicotinamide adenine dinucleotide phosphate - reduced <-> 11-methyl-3-hydroxy-dodecanoyl-ACP + Nicotinamide adenine dinucleotide phosphate in the cytoplasm. 11-methyl-3-oxo-dodecanoyl-ACPNADP+ oxidoreductase (EC 1.1.1.100), encoded by ERR1022277.contigs.RAST.CDS.2048 or ERR1022277.contigs.RAST.CDS.1047 or ERR1022277.contigs.RAST.CDS.971. MetaNetX MNXR27671.
- 11-methyl-3-hydroxy-dodecanoyl-ACP -> 11-methyl-trans-dodec-2-enoyl-ACP + Water in the cytoplasm. 11-methyl-3-hydroxy-dodecanoyl-ACP hydro-lyase (EC 4.2.1.59), no gene assigned. MetaNetX MNXR27672.
- 11-methyl-trans-dodec-2-enoyl-ACP + proton + Nicotinamide adenine dinucleotide - reduced -> 11-methyl-dodecanoyl-ACP + Nicotinamide adenine dinucleotide in the cytoplasm. 11-methyl-trans-dodec-2-enoyl-ACPNAD+ oxidoreductase (A-specific) (EC 1.3.1.9), no gene assigned. MetaNetX MNXR27716.
- 2-methylbutanoyl-ACP,2-methylbutyryl-ACP + proton + Malonyl-[acyl-carrier protein] -> 4-methyl-3-oxo-hexanoyl-ACP + acyl carrier protein + Carbon dioxide in the cytoplasm. 4-methyl-3-oxo-hexanoyl-ACPmalonyl-[acyl-carrier-protein] C-acyltransferase (decarboxylating) (EC 2.3.1.41), encoded by ERR1022277.contigs.RAST.CDS.198 and ERR1022277.contigs.RAST.CDS.2049. MetaNetX MNXR47554.
- 4-methyl-3-oxo-hexanoyl-ACP + proton + Nicotinamide adenine dinucleotide phosphate - reduced <-> 4-methyl-3-hydroxy-hexanoyl-ACP + Nicotinamide adenine dinucleotide phosphate in the cytoplasm. 4-methyl-3-oxo-hexanoyl-ACPNADP+ oxidoreductase (EC 1.1.1.100), encoded by ERR1022277.contigs.RAST.CDS.971 or ERR1022277.contigs.RAST.CDS.1047 or ERR1022277.contigs.RAST.CDS.2048. MetaNetX MNXR27634.
- 4-methyl-3-hydroxy-hexanoyl-ACP -> 4-methyl-trans-hex-2-enoyl-ACP + Water in the cytoplasm. 4-methyl-3-hydroxy-hexanoyl-ACP hydro-lyase (EC 4.2.1.59), no gene assigned. MetaNetX MNXR27635.
- 4-methyl-trans-hex-2-enoyl-ACP + proton + Nicotinamide adenine dinucleotide - reduced -> 4-methyl-hexanoyl-ACP + Nicotinamide adenine dinucleotide in the cytoplasm. 4-methyl-trans-hex-2-enoyl-ACPNAD+ oxidoreductase (A-specific) (EC 1.3.1.9), no gene assigned. MetaNetX MNXR27707.
- 4-methyl-hexanoyl-ACP + proton + Malonyl-[acyl-carrier protein] -> 6-methyl-3-oxo-octanoyl-ACP + acyl carrier protein + Carbon dioxide in the cytoplasm. 4-methyl-hexanoyl-ACPmalonyl-[acyl-carrier-protein] C-acyltransferase (decarboxylating) (EC 2.3.1.41), encoded by ERR1022277.contigs.RAST.CDS.198 and ERR1022277.contigs.RAST.CDS.2049. MetaNetX MNXR47555.
- 6-methyl-3-oxo-octanoyl-ACP + proton + Nicotinamide adenine dinucleotide phosphate - reduced <-> 6-methyl-3-hydroxy-octanoyl-ACP + Nicotinamide adenine dinucleotide phosphate in the cytoplasm. 6-methyl-3-oxo-octanoyl-ACPNADP+ oxidoreductase (EC 1.1.1.100), encoded by ERR1022277.contigs.RAST.CDS.1047 or ERR1022277.contigs.RAST.CDS.971 or ERR1022277.contigs.RAST.CDS.2048. MetaNetX MNXR27638.
- 6-methyl-3-hydroxy-octanoyl-ACP -> 6-methyl-trans-oct-2-enoyl-ACP + Water in the cytoplasm. 6-methyl-3-hydroxy-octanoyl-ACP hydro-lyase (EC 4.2.1.59), no gene assigned. MetaNetX MNXR27639.
- 6-methyl-trans-oct-2-enoyl-ACP + proton + Nicotinamide adenine dinucleotide - reduced -> 6-methyl-octanoyl-ACP + Nicotinamide adenine dinucleotide in the cytoplasm. 6-methyl-trans-oct-2-enoyl-ACPNAD+ oxidoreductase (A-specific) (EC 1.3.1.9), no gene assigned. MetaNetX MNXR27708.
- 6-methyl-octanoyl-ACP + proton + Malonyl-[acyl-carrier protein] -> 8-methyl-3-oxo-decanoyl-ACP + acyl carrier protein + Carbon dioxide in the cytoplasm. 6-methyl-octanoyl-ACPmalonyl-[acyl-carrier-protein] C-acyltransferase (decarboxylating) (EC 2.3.1.41), encoded by ERR1022277.contigs.RAST.CDS.198 and ERR1022277.contigs.RAST.CDS.2049. MetaNetX MNXR47556.
- 8-methyl-3-oxo-decanoyl-ACP + proton + Nicotinamide adenine dinucleotide phosphate - reduced <-> 8-methyl-3-hydroxy-decanoyl-ACP + Nicotinamide adenine dinucleotide phosphate in the cytoplasm. 8-methyl-3-oxo-decanoyl-ACPNADP+ oxidoreductase (EC 1.1.1.100), encoded by ERR1022277.contigs.RAST.CDS.2048 or ERR1022277.contigs.RAST.CDS.971 or ERR1022277.contigs.RAST.CDS.1047. MetaNetX MNXR27642.
- 8-methyl-3-hydroxy-decanoyl-ACP -> 8-methyl-trans-dec-2-enoyl-ACP + Water in the cytoplasm. 8-methyl-3-hydroxy-decanoyl-ACP hydro-lyase (EC 4.2.1.59), no gene assigned. MetaNetX MNXR27643.
- 8-methyl-trans-dec-2-enoyl-ACP + proton + Nicotinamide adenine dinucleotide - reduced -> 8-methyl-decanoyl-ACP + Nicotinamide adenine dinucleotide in the cytoplasm. 8-methyl-trans-dec-2-enoyl-ACPNAD+ oxidoreductase (A-specific) (EC 1.3.1.9), no gene assigned. MetaNetX MNXR27709.
- 8-methyl-decanoyl-ACP + proton + Malonyl-[acyl-carrier protein] -> 10-methyl-3-oxo-dodecanoyl-ACP + acyl carrier protein + Carbon dioxide in the cytoplasm. 8-methyl-decanoyl-ACPmalonyl-[acyl-carrier-protein] C-acyltransferase (decarboxylating) (EC 2.3.1.41), encoded by ERR1022277.contigs.RAST.CDS.2049 and ERR1022277.contigs.RAST.CDS.198. MetaNetX MNXR47557.
- 10-methyl-3-oxo-dodecanoyl-ACP + proton + Nicotinamide adenine dinucleotide phosphate - reduced <-> 10-methyl-3-hydroxy-dodecanoyl-ACP + Nicotinamide adenine dinucleotide phosphate in the cytoplasm. 10-methyl-3-oxo-dodecanoyl-ACPNADP+ oxidoreductase (EC 1.1.1.100), encoded by ERR1022277.contigs.RAST.CDS.971 or ERR1022277.contigs.RAST.CDS.1047 or ERR1022277.contigs.RAST.CDS.2048. MetaNetX MNXR27646.
- 4-methyl-pentanoyl-ACP + proton + Malonyl-[acyl-carrier protein] -> 6-methyl-3-oxo-heptanoyl-ACP + acyl carrier protein + Carbon dioxide in the cytoplasm. 4-methyl-pentanoyl-ACPmalonyl-[acyl-carrier-protein] C-acyltransferase (decarboxylating) (EC 2.3.1.41), encoded by ERR1022277.contigs.RAST.CDS.2049 and ERR1022277.contigs.RAST.CDS.198. MetaNetX MNXR47569.
- 6-methyl-3-oxo-heptanoyl-ACP + proton + Nicotinamide adenine dinucleotide phosphate - reduced <-> 6-methyl-3-hydroxy-heptanoyl-ACP + Nicotinamide adenine dinucleotide phosphate in the cytoplasm. 6-methyl-3-oxo-heptanoyl-ACPNADP+ oxidoreductase (EC 1.1.1.100), encoded by ERR1022277.contigs.RAST.CDS.2048 or ERR1022277.contigs.RAST.CDS.1047 or ERR1022277.contigs.RAST.CDS.971. MetaNetX MNXR27688.
- Butyryl-ACP (n-C4:0ACP) + proton + Malonyl-[acyl-carrier protein] -> 3-Oxohexanoyl-[acyl-carrier protein] + acyl carrier protein + Carbon dioxide in the cytoplasm. 3-oxoacyl-[acyl-carrier-protein] synthase (n-C6:0) (EC 2.3.1.41), encoded by ERR1022277.contigs.RAST.CDS.2049 and ERR1022277.contigs.RAST.CDS.198. MetaNetX MNXR81385.
- 3-Oxohexanoyl-[acyl-carrier protein] + proton + Nicotinamide adenine dinucleotide phosphate - reduced <-> (R)-3-Hydroxyhexanoyl-[acyl-carrier protein] + Nicotinamide adenine dinucleotide phosphate in the cytoplasm. 3-oxoacyl-[acyl-carrier-protein] reductase (n-C6:0) (EC 1.1.1.100), encoded by ERR1022277.contigs.RAST.CDS.1047 or ERR1022277.contigs.RAST.CDS.971 or ERR1022277.contigs.RAST.CDS.2048. MetaNetX MNXR68190.
- 6-methyl-heptanoyl-ACP + proton + Malonyl-[acyl-carrier protein] -> 8-methyl-3-oxo-nonanoyl-ACP + acyl carrier protein + Carbon dioxide in the cytoplasm. 6-methyl-heptanoyl-ACPmalonyl-[acyl-carrier-protein] C-acyltransferase (decarboxylating) (EC 2.3.1.41), encoded by ERR1022277.contigs.RAST.CDS.198 and ERR1022277.contigs.RAST.CDS.2049. MetaNetX MNXR47570.
- 8-methyl-3-oxo-nonanoyl-ACP + proton + Nicotinamide adenine dinucleotide phosphate - reduced <-> 8-methyl-3-hydroxy-nonanoyl-ACP + Nicotinamide adenine dinucleotide phosphate in the cytoplasm. 8-methyl-3-oxo-nonanoyl-ACPNADP+ oxidoreductase (EC 1.1.1.100), encoded by ERR1022277.contigs.RAST.CDS.2048 or ERR1022277.contigs.RAST.CDS.971 or ERR1022277.contigs.RAST.CDS.1047. MetaNetX MNXR27692.
- proton + Hexanoyl-ACP (n-C6:0ACP) + Malonyl-[acyl-carrier protein] -> 3-Oxooctanoyl-[acyl-carrier protein] + acyl carrier protein + Carbon dioxide in the cytoplasm. 3-oxoacyl-[acyl-carrier-protein] synthase (n-C8:0) (EC 2.3.1.41), encoded by ERR1022277.contigs.RAST.CDS.198 and ERR1022277.contigs.RAST.CDS.2049. MetaNetX MNXR81386.
- 3-Oxooctanoyl-[acyl-carrier protein] + proton + Nicotinamide adenine dinucleotide phosphate - reduced <-> (R)-3-Hydroxyoctanoyl-[acyl-carrier protein] + Nicotinamide adenine dinucleotide phosphate in the cytoplasm. 3-oxoacyl-[acyl-carrier-protein] reductase (n-C8:0) (EC 1.1.1.100), encoded by ERR1022277.contigs.RAST.CDS.2048 or ERR1022277.contigs.RAST.CDS.1047 or ERR1022277.contigs.RAST.CDS.971. MetaNetX MNXR68191.
- 8-methyl-nonanoyl-ACP + proton + Malonyl-[acyl-carrier protein] -> 10-methyl-3-oxo-undecanoyl-ACP + acyl carrier protein + Carbon dioxide in the cytoplasm. 8-methyl-nonanoyl-ACPmalonyl-[acyl-carrier-protein] C-acyltransferase (decarboxylating) (EC 2.3.1.41), encoded by ERR1022277.contigs.RAST.CDS.2049 and ERR1022277.contigs.RAST.CDS.198. MetaNetX MNXR47571.
- 10-methyl-3-oxo-undecanoyl-ACP + proton + Nicotinamide adenine dinucleotide phosphate - reduced <-> 10-methyl-3-hydroxy-undecanoyl-ACP + Nicotinamide adenine dinucleotide phosphate in the cytoplasm. 10-methyl-3-oxo-undecanoyl-ACPNADP+ oxidoreductase (EC 1.1.1.100), encoded by ERR1022277.contigs.RAST.CDS.2048 or ERR1022277.contigs.RAST.CDS.971 or ERR1022277.contigs.RAST.CDS.1047. MetaNetX MNXR27696.
- Acetyl-ACP + proton + Malonyl-[acyl-carrier protein] -> acyl carrier protein + Acetoacetyl-ACP + Carbon dioxide in the cytoplasm. beta-ketoacyl-ACP synthase (EC 2.3.1.41), encoded by ERR1022277.contigs.RAST.CDS.2049 and ERR1022277.contigs.RAST.CDS.198. MetaNetX MNXR83172.
- Acetoacetyl-ACP + proton + Nicotinamide adenine dinucleotide phosphate - reduced <-> (3R)-3-Hydroxyacyl-[acyl-carrier protein] + Nicotinamide adenine dinucleotide phosphate in the cytoplasm. 3-oxoacyl-[acyl-carrier-protein] reductase (n-C4:0) (EC 1.1.1.100), encoded by ERR1022277.contigs.RAST.CDS.2048 or ERR1022277.contigs.RAST.CDS.971 or ERR1022277.contigs.RAST.CDS.1047. MetaNetX MNXR74285.